A KEGG organism pathway
Organism: Microbacterium limosum (Prokaryotes > Bacteria > Actinomycetota > Microbacterium)
The steps and any description are KEGG's general ones. This genome's genes are matched to them by orthology.

[Reaction sequence 1]
Step 1: Acetyl-CoA + Oxaloacetate <=> Citrate. Citrate + CoA <=> Acetyl-CoA + H2O + Oxaloacetate (R00351, EC 2.3.3.1, 2.3.3.5). Catalysed by citrate synthase: RYJ27_03540; 2-methylcitrate synthase: RYJ27_01380.
Step 2: Citrate <=> cis-Aconitate. Citrate <=> cis-Aconitate + H2O (R01325, EC 4.2.1.3). Catalysed by aconitate hydratase A / 2-methylisocitrate dehydratase: RYJ27_06180.
Step 3: cis-Aconitate <=> Isocitrate. Isocitrate <=> cis-Aconitate + H2O (R01900, EC 4.2.1.3). Catalysed by aconitate hydratase A / 2-methylisocitrate dehydratase: RYJ27_06180.
Step 4: Isocitrate => Glyoxylate. Isocitrate <=> Succinate + Glyoxylate (R00479, EC 4.1.3.1). Catalysed by isocitrate/methylisocitrate lyase: aceA (RYJ27_02835).
Step 5: Acetyl-CoA + Glyoxylate <=> (S)-Malate. (S)-Malate + CoA <=> Acetyl-CoA + H2O + Glyoxylate (R00472, EC 2.3.3.9). Catalysed by malate synthase: RYJ27_01720.
Step 6: (S)-Malate <=> Oxaloacetate. (S)-Malate + NAD+ <=> Oxaloacetate + NADH + H+ (R00342, EC 1.1.1.37). Catalysed by malate dehydrogenase: RYJ27_00795.

[Further reactions]
  Propanoyl-CoA => (S)-Methylmalonyl-CoA. ATP + Propanoyl-CoA + HCO3- <=> ADP + Orthophosphate + (S)-Methylmalonyl-CoA (R01859, EC 6.4.1.3). Catalysed by acetyl-CoA/propionyl-CoA/long-chain acyl-CoA carboxylase, biotin carboxylase, biotin carboxyl carrier protein: RYJ27_08990; propionyl-CoA/long-chain acyl-CoA carboxylase carboxyl transferase subunit: RYJ27_08955.
  2-Phosphoglycolate => Glycolate. 2-Phosphoglycolate + H2O <=> Glycolate + Orthophosphate (R01334, EC 3.1.3.18). Catalysed by phosphoglycolate phosphatase: RYJ27_00155.
  Glycolate + Oxygen <=> Glyoxylate + Hydrogen peroxide (R00475, EC 1.1.3.15). Catalysed by glycolate dehydrogenase FAD-linked subunit: RYJ27_10590.
  Hydrogen peroxide => Oxygen. 2 Hydrogen peroxide <=> Oxygen + 2 H2O (R00009, EC 1.11.1.6). Catalysed by catalase: RYJ27_08690.
  Glycine => L-Serine. 5,10-Methylenetetrahydrofolate + Glycine + H2O <=> Tetrahydrofolate + L-Serine (R00945, EC 2.1.2.1). Catalysed by glycine hydroxymethyltransferase: glyA (RYJ27_10575).
  Glycine => Ammonia. Glycine + Tetrahydrofolate + NAD+ <=> 5,10-Methylenetetrahydrofolate + Ammonia + CO2 + NADH + H+ (R01221, EC 1.4.1.27). Catalysed by glycine cleavage system P protein (glycine dehydrogenase): gcvP (RYJ27_03455); dihydrolipoyl dehydrogenase: lpdA (RYJ27_04330), lpdA (RYJ27_06095); glycine cleavage system T protein (aminomethyltransferase): RYJ27_03445; glycine cleavage system H protein: gcvH (RYJ27_03450).
  2-Oxoglutarate + Glyoxylate => 2-Hydroxy-3-oxoadipate. 2-Hydroxy-3-oxoadipate + CO2 <=> 2-Oxoglutarate + Glyoxylate (R00474, EC 2.2.1.5). Catalysed by multifunctional 2-oxoglutarate metabolism enzyme: RYJ27_08525.
  Glycolaldehyde <=> Glycolate. Glycolaldehyde + NAD+ + H2O <=> Glycolate + NADH + H+ (R01333, EC 1.2.1.21). Catalysed by lactaldehyde dehydrogenase / glycolaldehyde dehydrogenase: RYJ27_07730.
  Glycolate => Glyoxylate. Glycolate + Acceptor <=> Glyoxylate + Reduced acceptor (R00476, EC 1.1.99.14). Catalysed by glycolate dehydrogenase FAD-linked subunit: RYJ27_10590.
  L-Glutamate => L-Glutamine. ATP + L-Glutamate + Ammonia <=> ADP + Orthophosphate + L-Glutamine (R00253, EC 6.3.1.2). Catalysed by glutamine synthetase: glnA (RYJ27_05925), glnA (RYJ27_06070).
  D-Glycerate => 2-Phospho-D-glycerate. D-Glycerate + ATP <=> 2-Phospho-D-glycerate + ADP (R08572, EC 2.7.1.165). Catalysed by glycerate 2-kinase: RYJ27_01505, RYJ27_02215.
  Acetate => Acetyl-CoA. ATP + Acetate + CoA <=> AMP + Diphosphate + Acetyl-CoA (R00235, EC 6.2.1.1). Catalysed by acetyl-CoA synthetase: acs (RYJ27_03270), acs (RYJ27_06520).
  4-Hydroxy-2-oxoglutarate <=> Pyruvate + Glyoxylate (R00470, EC 4.1.3.42). Catalysed by 2-dehydro-3-deoxyphosphogluconate aldolase / (4S)-4-hydroxy-2-oxoglutarate aldolase: eda (RYJ27_09610).
  N-Formylderivatives => Formate. Formamide + H2O <=> Formate + Ammonia (R00524, EC 3.5.1.49). Catalysed by formamidase: RYJ27_11680.
  N-Formylderivatives => Formate. 10-Formyltetrahydrofolate + H2O <=> Formate + Tetrahydrofolate (R00944, EC 3.5.1.10). Catalysed by formyltetrahydrofolate deformylase: purU (RYJ27_00305), purU (RYJ27_12575).

[Other genes on the map]
  aceB (RYJ27_02830): malate synthase

Name of this pathway: Glyoxylate and dicarboxylate metabolism - Microbacterium limosum
KEGG pathway mliy00630
Class: Metabolism > Carbohydrate metabolism

[Modules complete in this genome]
  Glyoxylate cycle (M00012)
  Glycine cleavage system (M00621)
